L-arginine biosynthesis in Ceratocystis fimbriata CBS 114723

Class: Amino-acid biosynthesis. Proteins placed by automatic annotation (unreviewed entries).

Sub-pathway: L-arginine from L-ornithine and carbamoyl phosphate
Step 3 of 3: argininosuccinate lyase (EC 4.3.2.1). Genes: argx (CFIMG_002892RA, A0A2C5XDK7)
  2-(N(omega)-L-arginino)succinate = fumarate + L-arginine [RHEA:24020]

Sub-pathway: N(2)-acetyl-L-ornithine from L-glutamate
Step 1 of 4: amino-acid N-acetyltransferase (EC 2.3.1.1). Genes: arg-14 (CFIMG_005820RA, A0A2C5WYB9)
  L-glutamate + acetyl-CoA = N-acetyl-L-glutamate + CoA + H(+) [RHEA:24292]
Step 1 of 4: amino-acid N-acetyltransferase (EC 2.3.1.1); glutamate N-acetyltransferase (EC 2.3.1.35). Genes: B9K17.150 (CFIMG_003855RA, A0A2C5XL23)
  L-glutamate + acetyl-CoA = N-acetyl-L-glutamate + CoA + H(+) [RHEA:24292]
  N(2)-acetyl-L-ornithine + L-glutamate = N-acetyl-L-glutamate + L-ornithine [RHEA:15349]
Step 2 of 4: acetylglutamate kinase (EC 2.7.2.8). Genes: arg-6 (CFIMG_004396RA, A0A2C5WYI6)
  N-acetyl-L-glutamate + ATP = N-acetyl-L-glutamyl 5-phosphate + ADP [RHEA:14629]

Not placed at a step:
Other members. Genes: ARG1 (CFIMG_005365RA, A0A2C5WSH2), arg-8 (CFIMG_000091RA, A0A2C5XF55)
